Methane metabolism - Mariniblastus fucicola
KEGG pathway mff00680
Organism: Mariniblastus fucicola (Prokaryotes > Bacteria > Planctomycetota > Mariniblastus)
Derived from the reference map by orthology, which does not show that the pathway is active here.
Class: Metabolism > Energy metabolism

[Formaldehyde assimilation, serine pathway (module M00346, partly present)]
Step 1: Glycine => L-Serine. 5,10-Methylenetetrahydrofolate + Glycine + H2O <=> Tetrahydrofolate + L-Serine (R00945, EC 2.1.2.1). Catalysed by glycine hydroxymethyltransferase: glyA (MFFC18_00280).
Step 2: L-Serine => Hydroxypyruvate. Reaction R00588. No gene is listed for this step.
Step 3: Hydroxypyruvate => D-Glycerate. D-Glycerate + NAD+ <=> Hydroxypyruvate + NADH + H+ (R01388, EC 1.1.1.29). Catalysed by glycerate dehydrogenase: hprA (MFFC18_19750).
Step 4: D-Glycerate => 2-Phospho-D-glycerate. D-Glycerate + ATP <=> 2-Phospho-D-glycerate + ADP (R08572, EC 2.7.1.165). Catalysed by glycerate 2-kinase: ttuD (MFFC18_16520).
Step 5: 2-Phospho-D-glycerate <=> Phosphoenolpyruvate. 2-Phospho-D-glycerate <=> Phosphoenolpyruvate + H2O (R00658, EC 4.2.1.11). Catalysed by enolase 1/2/3: eno (MFFC18_27570).
Step 6: Phosphoenolpyruvate => Oxaloacetate. Orthophosphate + Oxaloacetate <=> H2O + Phosphoenolpyruvate + CO2 (R00345, EC 4.1.1.31). Catalysed by phosphoenolpyruvate carboxylase: ppc (MFFC18_35080).
Step 7: Oxaloacetate => (S)-Malate. (S)-Malate + NAD+ <=> Oxaloacetate + NADH + H+ (R00342, EC 1.1.1.37). Catalysed by malate dehydrogenase: mdh (MFFC18_44480).
Step 8: (S)-Malate => L-Malyl-CoA. Reaction R01256. No gene is listed for this step.
Step 9: L-Malyl-CoA => Glyoxylate. Reaction R00473. No gene is listed for this step.
Step 10: Glyoxylate => Glycine. Reaction R00588. No gene is listed for this step.

[Methanofuran biosynthesis (module M00935, partly present)]
Step 1: D-Glyceraldehyde 3-phosphate => (5-Formylfuran-3-yl)methyl phosphate. (5-Formylfuran-3-yl)methyl phosphate + Orthophosphate + 2 H2O <=> 2 D-Glyceraldehyde 3-phosphate (R10935, EC 4.2.3.153). Catalysed by (5-formylfuran-3-yl)methyl phosphate synthase: MFFC18_15900.
Step 2: (5-Formylfuran-3-yl)methyl phosphate => [5-(Aminomethyl)furan-3-yl]methyl phosphate. Reaction R11038. No gene is listed for this step.
Step 3: [5-(Aminomethyl)furan-3-yl]methyl phosphate => [5-(Aminomethyl)furan-3-yl]methyl diphosphate. [5-(Aminomethyl)furan-3-yl]methyl phosphate + ATP <=> [5-(Aminomethyl)furan-3-yl]methyl diphosphate + ADP (R11039, EC 2.7.4.31). Catalysed by 5-(aminomethyl)-3-furanmethanol phosphate kinase: MFFC18_12340.
Step 4: New starting compound: L-Tyrosine => Tyramine. Reaction R00736. No gene is listed for this step.
Step 5: Tyramine => gamma-Glutamyltyramine. ATP + Tyramine + L-Glutamate <=> ADP + Orthophosphate + gamma-Glutamyltyramine (R10902, EC 6.3.4.24). Catalysed by tyramine---L-glutamate ligase: MFFC18_09560.
Step 6: [5-(Aminomethyl)furan-3-yl]methyl diphosphate + gamma-Glutamyltyramine => (4-{4-[2-(gamma-L-Glutamylamino)ethyl]phenoxymethyl}furan-2-yl)methanamine. [5-(Aminomethyl)furan-3-yl]methyl diphosphate + gamma-Glutamyltyramine <=> (4-{4-[2-(gamma-L-Glutamylamino)ethyl]phenoxymethyl}furan-2-yl)methanamine + Diphosphate (R11040, EC 2.5.1.131). Catalysed by (4-(4-[2-(gamma-L-glutamylamino)ethyl]phenoxymethyl)furan-2-yl)methanamine synthase: MFFC18_12350.

[Serine biosynthesis, glycerate-3P => serine (module M00020, partly present)]
Step 1: 3-Phospho-D-glycerate => 3-Phosphonooxypyruvate. 3-Phospho-D-glycerate + NAD+ <=> 3-Phosphonooxypyruvate + NADH + H+ (R01513, EC 1.1.1.95). Catalysed by D-3-phosphoglycerate dehydrogenase / 2-oxoglutarate reductase: serA_1 (MFFC18_06850), serA_2 (MFFC18_37120).
Step 2: 3-Phosphonooxypyruvate => O-Phospho-L-serine. O-Phospho-L-serine + 2-Oxoglutarate <=> 3-Phosphonooxypyruvate + L-Glutamate (R04173, EC 2.6.1.52). Catalysed by phosphoserine aminotransferase: serC (MFFC18_37130).
Step 3: O-Phospho-L-serine => L-Serine. Reaction R00582. No gene is listed for this step.

[Formaldehyde assimilation, ribulose monophosphate pathway (module M00345, partly present)]
Step 1: D-Ribulose 5-phosphate + Formaldehyde => D-arabino-Hex-3-ulose 6-phosphate. Reaction R05338. No gene is listed for this step.
Step 2: D-arabino-Hex-3-ulose 6-phosphate => D-Fructose 6-phosphate. Reaction R05339. No gene is listed for this step.
Step 3: D-Fructose 6-phosphate => D-Fructose 1,6-bisphosphate. ATP + D-Fructose 6-phosphate <=> ADP + D-Fructose 1,6-bisphosphate (R00756, EC 2.7.1.11). Catalysed by ATP-dependent phosphofructokinase / diphosphate-dependent phosphofructokinase: pfp (MFFC18_32190), pfkA (MFFC18_31120).
Step 4: D-Fructose 1,6-bisphosphate <=> D-Glyceraldehyde 3-phosphate. D-Fructose 1,6-bisphosphate <=> Glycerone phosphate + D-Glyceraldehyde 3-phosphate (R01068, EC 4.1.2.13). Catalysed by fructose-bisphosphate aldolase, class II: fbaA (MFFC18_46680).

[Further reactions]
- CO2 => Formylmethanofuran. Formylmethanofuran + 2 Oxidized ferredoxin + H2O <=> Methanofuran + 2 Reduced ferredoxin + CO2 + 2 H+ (R03015, EC 1.2.7.12). Catalysed by formylmethanofuran dehydrogenase subunit A: fhcA (MFFC18_37520); formylmethanofuran dehydrogenase subunit B: MFFC18_40370; formylmethanofuran dehydrogenase subunit C: fhcC (MFFC18_15670).
- Formylmethanofuran => 5-Formyl-5,6,7,8-tetrahydromethanopterin. Formylmethanofuran + 5,6,7,8-Tetrahydromethanopterin <=> Methanofuran + 5-Formyl-5,6,7,8-tetrahydromethanopterin (R03390, EC 2.3.1.101). Catalysed by formylmethanofuran--tetrahydromethanopterin N-formyltransferase: fhcD (MFFC18_20420).
- 5-Formyl-5,6,7,8-tetrahydromethanopterin <=> 5,10-Methenyltetrahydromethanopterin. 5,10-Methenyltetrahydromethanopterin + H2O <=> 5-Formyl-5,6,7,8-tetrahydromethanopterin + H+ (R03464, EC 3.5.4.27). Catalysed by methenyltetrahydromethanopterin cyclohydrolase: mch (MFFC18_17580).
- Acetate <=> Acetyl phosphate. ATP + Acetate <=> ADP + Acetyl phosphate (R00315, EC 2.7.2.1). Catalysed by acetate kinase: ackA (MFFC18_25170).
- Acetate <=> Acetyl-CoA. ATP + Acetate + CoA <=> AMP + Diphosphate + Acetyl-CoA (R00235, EC 6.2.1.1). Catalysed by acetyl-CoA synthetase: acsA (MFFC18_16030), acs_2 (MFFC18_30940).
- (2R)-O-Phospho-3-sulfolactate => (2R)-3-Sulfolactate. (2R)-O-Phospho-3-sulfolactate + H2O <=> (2R)-3-Sulfolactate + Orthophosphate (R05789, EC 3.1.3.71). Catalysed by 2-phosphosulfolactate phosphatase: comB (MFFC18_03310).
- (2R)-3-Sulfolactate => 3-Sulfopyruvate. (2R)-3-Sulfolactate + NAD+ <=> 3-Sulfopyruvate + NADH + H+ (R07136, EC 1.1.1.37). Catalysed by malate dehydrogenase: mdh.
- L-Serine => 5,10-Methylenetetrahydromethanopterin. L-Serine + 5,6,7,8-Tetrahydromethanopterin <=> 5,10-Methylenetetrahydromethanopterin + Glycine + H2O (R09099, EC 2.1.2.1). Catalysed by glycine hydroxymethyltransferase: glyA.
- 5,10-Methylenetetrahydromethanopterin => 5,10-Methenyltetrahydromethanopterin. 5,10-Methylenetetrahydromethanopterin + NADP+ <=> 5,10-Methenyltetrahydromethanopterin + NADPH (R08059, EC 1.5.1.-). Catalysed by methylenetetrahydrofolate/methylenetetrahydromethanopterin dehydrogenase (NADP+): mtdA (MFFC18_24480).
- 2-Phospho-D-glycerate <=> 3-Phospho-D-glycerate (R01518, EC 5.4.2.12). Catalysed by 2,3-bisphosphoglycerate-independent phosphoglycerate mutase: gpmI (MFFC18_50070); 2,3-bisphosphoglycerate-independent phosphoglycerate mutase: MFFC18_36530.
- Formate => CO2. Formate + NAD+ <=> H+ + CO2 + NADH (R00519, EC 1.17.1.9). Catalysed by formate dehydrogenase beta subunit: nqo1 (MFFC18_30690).
- Formylmethanofuran => Formate. Formylmethanofuran + H2O <=> Formate + Methanofuran (R08060, EC 1.2.7.12). Catalysed by formylmethanofuran dehydrogenase subunit A: fhcA; formylmethanofuran dehydrogenase subunit B: MFFC18_40370; formylmethanofuran dehydrogenase subunit C: fhcC.
- 5,6,7,8-Tetrahydromethanopterin + Formaldehyde => 5,10-Methylenetetrahydromethanopterin. 5,6,7,8-Tetrahydromethanopterin + Formaldehyde <=> 5,10-Methylenetetrahydromethanopterin + H2O (R08058, EC 4.2.1.147). Catalysed by 5,6,7,8-tetrahydromethanopterin hydro-lyase: fae_1 (MFFC18_24490), fae_2 (MFFC18_35380).
